MapMan bin: External stimuli response > salinity > gibberellin-abscisic acid signalling pathways crosstalk > ubiquitin protein ligase (XERICO)
Species: Oryza sativa Kitaake
Database: MapMan bin assignment (PLAZA 5.0)
Identifier: 26.6.2.2
Parent bin: External stimuli response > salinity > gibberellin-abscisic acid signalling pathways crosstalk

Genes assigned to this bin (2):
- OsKitaake09g138900
- OsKitaake08g196100
